Organism: Beta vulgaris
Source: PlantRegMap (part 1 of 2)
Method: promoter scan with the factor's binding motif, no further support

Genes with the motif in their promoter (2293):
Bv_029010_jema Bv_029041z3147 Bv_042901z9093 Bv6_134150_dayw Bv5_114381z1624 Bv_003240_ttcu Bv_041821z8154 Bv4_085651z1064 Bv_026431z2532 Bv7_180720_cncy Bv5_101430_rxak Bv4_089830_tnmn Bv7_166290_surq Bv_037931z6181 Bv5_125551z1747 Bv2_040241z549 Bv3_061671z791 Bv7_161761z2326 Bv3_066051z815 Bv9_217120_jtpi Bv_020180_fkpq Bv5_105530_moyp Bv6_131500_ujei Bv4_081861z981 Bv9_209080_aeyz
Bv_021001z1456 Bv_008590_puhr Bv3_069081z874 Bv9_212900_yrsd Bv6_130880_ftcw Bv_026871z2641 Bv7_166090_ukmq Bv7_179411z2662 Bv8_196420_nanq Bv_011130_noyd Bv_033500_tzru Bv_018490_mnoj Bv5_122570_rchn Bv9_213760_tmsz Bv4_093001z1169 Bv9_212231z3271 Bv8_201800_asue Bv7_175330_msra Bv6_141601z1934 Bv2_039201z506 Bv6_134770_pkma Bv7_161930_tjcx Bv4_084230_zzyy Bv_041471z7949 Bv9_206900_ishk
Bv_035741z5236 Bv7_177900_udmo Bv_002061z65 Bv2_045600_mwhi Bv2_047790_oiiu Bv_041161z7809 Bv_043091z9273 Bv8_194290_cqmc Bv7_163040_jgmc Bv9_211240_xpth Bv1_014161z196 Bv_020291z1337 Bv1_009570_snro Bv9_212421z3278 Bv_037071z5811 Bv_015980_tauq Bv8_198860_ncni Bv7_178840_cuuc Bv1_007520_tizu Bv4_080510_nfuy Bv1_008060_qxty Bv2_040210_pest Bv2_032910_fdft Bv_017391z768 Bv4_078140_jkzt
Bv_041151z7793 Bv9_216800_otpg Bv4_074990_pnok Bv_034211z4705 Bv5_098410_znao Bv7_168831z2579 Bv_035971z5338 Bv9_223550_phou Bv_039991z7170 Bv_038881z6627 Bv_026151z2481 Bv8_193490_muhf Bv_022960_ycrf Bv4_095200_pjet Bv_040331z7349 Bv3_057090_jpgy Bv6_145130_opxd Bv5_123511z1673 Bv9_210351z3235 Bv_005340_fsgj Bv_020831z1413 Bv_040501z7431 Bv9_203580_wysd Bv_022311z1713 Bv_021521z1530
Bv_021651z1569 Bv_039131z6743 Bv4_084320_rqfi Bv_037020_awpa Bv_041991z8293 Bv_041821z8158 Bv_038461z6454 Bv9_215260_gddg Bv_034281z4739 Bv6_153220_eeph Bv4_071880_xrfg Bv_036701z5635 Bv_024990_ogsg Bv_038831z6584 Bv9_212421z3279 Bv3_068171z852 Bv4_084590_khcr Bv7_175540_mdof Bv_042121z8439 Bv2_028550_emga Bv_001540_qopd Bv_037011z5749 Bv9_208651z3170 Bv_040731z7552 Bv_016911z679
Bv5_121130_rdtk Bv_043061z9249 Bv8_188490_iywu Bv7_178890_egns Bv4_082360_zzxz Bv4_084260_sfdz Bv1_003800_fwih Bv7_179730_pddx Bv1_022460_htmz Bv7_166300_xdsi Bv_040781z7581 Bv1_013710_uqrf Bv3_061090_kagi Bv_041751z8113 Bv9_225801z3374 Bv7_172620_qeoa Bv_018971z1047 Bv3_059640_qduu Bv9_212021z3267 Bv_038101z6264 Bv7_166950_gwom Bv5_114291z1620 Bv6_138920_hmye Bv4_071040_cjuq Bv_035101z5007
Bv6_154140_esyj Bv7_164911z2448 Bv9_208181z3145 Bv9_213290_wgto Bv5_110881z1498 Bv4_076950_qikh Bv_041651z8071 Bv_041061z7714 Bv9_217941z3317 Bv5_116670_fktp Bv2_045870_zrjz Bv_033371z4435 Bv_022841z1807 Bv_008230_hsqu Bv3_053440_jdfa Bv7_158710_oeez Bv2_035771z391 Bv4_073580_ouff Bv5_115300_cjoq Bv_029661z3321 Bv8_189660_pqak Bv4_094700_akjy Bv1_011580_mkwp Bv5_098590_pxum Bv1_022780_kfqc
Bv_018831z1010 Bv_038511z6470 Bv6_136320_cinr Bv1_016450_twtk Bv7_173720_annq Bv_015601z534 Bv5_124031z1688 Bv5_123970_qfpc Bv_015760_irkm Bv7_157501z2276 Bv1_012000_nozq Bv_022580_hqex Bv_042291z8578 Bv1_009040_tepj Bv6_154000_sfyg Bv1_014720_ctzw Bv1_011351z80 Bv9_220490_qkoy Bv_027311z2736 Bv8_182230_hdfa Bv_042061z8369 Bv_034580_kuta Bv_018871z1018 Bv_034201z4700 Bv2_041390_fjuq
Bv_016641z636 Bv6_138770_wjdy Bv3_053510_gqje Bv_032791z4212 Bv9_208161z3144 Bv_020291z1334 Bv_036471z5549 Bv_039391z6849 Bv3_051490_hzom Bv8_182841z2706 Bv_022661z1775 Bv_042981z9175 Bv_025791z2391 Bv_039300_npmx Bv3_068890_oryo Bv_018640_xsoc Bv7_167160_cfkz Bv_029240_xcmk Bv6_143361z2009 Bv7_168400_fxkp Bv_038411z6422 Bv5_111630_mdef Bv5_107190_yjff Bv4_077040_zyrf Bv_041810_qfcj
Bv7_169000_zddp Bv1_006010_wkoi Bv_041641z8051 Bv1_009710_ogsf Bv_034911z4932 Bv4_095970_gqwc Bv_040621z7507 Bv_038041z6240 Bv_022841z1806 Bv3_067001z825 Bv_021651z1570 Bv2_040371z552 Bv_022961z1836 Bv5_108810_gpmp Bv6_135410_kdus Bv5_121390_pmxa Bv9_208321z3154 Bv3_055150_mtgj Bv4_078610_pzrg Bv_017381z763 Bv8_196250_rxmu Bv9_206850_jzct Bv9_207920_sseh Bv7_179411z2659 Bv_029671z3323
Bv5_117370_zcej Bv6_153680_xpep Bv_021471z1522 Bv7_179930_dsnk Bv_024351z2093 Bv4_095000_mxjo Bv7_169281z2581 Bv2_046761z641 Bv7_165300_kroy Bv_033911z4603 Bv1_016030_ijzu Bv_016750_foyz Bv_023141z1868 Bv6_134930_xymp Bv4_087070_frts Bv5_118661z1654 Bv1_001530_ewdr Bv_036261z5470 Bv_041570_powg Bv8_195350_qjaj Bv4_094261z1209 Bv9_206270_fnhk Bv9_222250_wzkw Bv6_136110_trko Bv_043021z9205
Bv_037861z6140 Bv7_161620_ddad Bv1_007320_aksy Bv7_164611z2427 Bv2_039400_pzzu Bv_038441z6445 Bv6_144341z2056 Bv1_006870_awct Bv9_206520_irex Bv_036881z5709 Bv_009831z301 Bv3_057260_qzpk Bv3_049750_iwco Bv5_121700_jktt Bv_040711z7540 Bv2_035760_peaj Bv7_176730_nrmd Bv_012431z383 Bv4_080850_jcsy Bv_033360_eddc Bv6_128360_mydi Bv_034471z4805 Bv9_216090_aahd Bv7_162310_rpec Bv5_123951z1684
Bv_031881z3933 Bv_042881z9079 Bv_039811z7063 Bv2_043400_msgr Bv4_073890_cqzp Bv3_060740_mupo Bv_042951z9144 Bv_037411z5959 Bv5_122100_ygdi Bv8_185350_coot Bv_029491z3283 Bv6_136070_jajm Bv8_191050_msor Bv1_014281z203 Bv3_067440_yxca Bv_030551z3560 Bv_033501z4471 Bv2_031830_jdrx Bv7_174360_csqd Bv5_107461z1394 Bv2_033490_atjx Bv1_014980_kgiz Bv7_166100_gmtn Bv_041901z8238 Bv_040811z7604
Bv1_014990_cica Bv3_060130_nzqp Bv4_092890_ywzc Bv2_039410_kezg Bv_024831z2197 Bv2_040730_krzq Bv_042801z8992 Bv_007420_yjcd Bv_034091z4660 Bv1_013770_txks Bv1_005020_ykrn Bv_037451z5971 Bv9_209141z3187 Bv1_013560_wwyy Bv_037901z6164 Bv_032271z4036 Bv_033931z4605 Bv_029991z3391 Bv_042891z9084 Bv3_057060_jwdn Bv5_119790_pora Bv_013310_mcjm Bv3_068330_opaq Bv1_007530_fwdr Bv5_116240_rrxx
Bv5_112260_wgxw Bv_000380_meew Bv3_052830_zdiu Bv3_052160_gjen Bv1_021270_jkax Bv_015581z533 Bv_020031z1305 Bv_035311z5082 Bv_042161z8463 Bv8_191900_ootj Bv2_041650_xtnr Bv2_025390_tptq Bv4_096510_zyeg Bv_035120_hqea Bv9_208811z3177 Bv_025881z2420 Bv_017841z858 Bv6_152250_jpeo Bv1_008100_mrsx Bv5_116140_oroo Bv8_192720_efum Bv6_143061z1995 Bv_038451z6449 Bv6_131370_hjwf Bv2_037850_xryf
Bv1_013461z166 Bv3_069790_ofec Bv2_047571z668 Bv_031470_pjhz Bv4_071320_gjjc Bv_036370_dqfh Bv_035551z5146 Bv5_126910_yqxf Bv_020580_dqud Bv9_203020_ncgt Bv_041351z7888 Bv1_019050_yxkt Bv3_061580_fxmt Bv2_040450_ogdm Bv3_054360_ydfh Bv4_097350_okyu Bv_024501z2116 Bv_038861z6606 Bv_040801z7597 Bv_029011z3144 Bv4_089431z1133 Bv5_125580_wqfg Bv_035161z5025 Bv3_065690_wkmk Bv_022131z1659
Bv8_187450_fcak Bv_037301z5889 Bv9_207390_sdep Bv5_112580_jsaz Bv9_222350_sxit Bv_021781z1588 Bv2_041350_finr Bv_041461z7941 Bv6_132570_ftxw Bv3_058770_xpam Bv2_041180_yrtn Bv7_178530_cfct Bv_035020_ctou Bv8_185901z2736 Bv_038311z6391 Bv7_180110_twtm Bv3_067061z826 Bv_031491z3819 Bv7_174280_iwyi Bv_032441z4085 Bv4_089130_owrs Bv4_071490_ewph Bv_024861z2203 Bv1_008760_yfwk Bv7_161080_wxsr
Bv_042921z9100 Bv2_030200_phzn Bv7_160400_atqc Bv_040211z7273 Bv3_069310_nsny Bv_043030_pmox Bv_041531z8002 Bv6_153780_pwwj Bv3_054130_xpeq Bv2_035690_efqh Bv_027051z2678 Bv7_165990_zitp Bv_013571z427 Bv5_100300_pncg Bv3_052570_chkw Bv6_151730_wcto Bv5_120090_hdky Bv_037401z5937 Bv9_217950_noqj Bv_042151z8450 Bv_026721z2612 Bv_042011z8333 Bv_023350_ynhs Bv2_041080_yeyn Bv9_210331z3231
Bv_023441z1944 Bv8_191500_dzne Bv2_036330_gkdt Bv3_060590_rjpm Bv9_214190_coof Bv7_158640_xdgs Bv_022241z1691 Bv_006030_xjud Bv6_145070_sytw Bv6_129300_cywc Bv2_036251z399 Bv6_143600_eaxn Bv_041741z8111 Bv5_119830_kmyx Bv_041741z8108 Bv7_164260_ojan Bv4_095930_adnp Bv_034241z4721 Bv6_132220_kras Bv5_125380_ctxq Bv7_161590_ncwj Bv_041691z8100 Bv5_111541z1534 Bv6_138490_dknq Bv6_149120_chcf
Bv_040411z7388 Bv2_043610_fsxe Bv4_094600_fkfs Bv_033901z4601 Bv5_100180_nyqp Bv_017521z792 Bv5_121930_sium Bv4_088670_fasm Bv9_220440_igem Bv_031191z3747 Bv_024891z2220 Bv9_219290_swah Bv3_062230_cnqt Bv1_021801z290 Bv_042431z8670 Bv9_209151z3191 Bv8_184420_zwti Bv8_189420_rnpq Bv5_099770_qkow Bv6_154320_zzdw Bv_034281z4740 Bv_033451z4458 Bv_021891z1611 Bv_037701z6073 Bv4_073550_dxeu
Bv_035621z5184 Bv_034181z4689 Bv_015511z527 Bv2_039211z507 Bv1_004150_qicq Bv4_081320_zcno Bv5_112530_odzt Bv1_016010_hcdj Bv_030230_pygf Bv_027771z2852 Bv8_184560_skzy Bv_019601z1220 Bv1_021030_tfdc Bv_041351z7885 Bv_036151z5411 Bv9_215180_nrnk Bv_038861z6597 Bv_013571z426 Bv9_207051z3087 Bv_021360_zurn Bv_041151z7788 Bv5_102610_zdhc Bv_029211z3182 Bv2_037770_ueke Bv7_160280_pcwa
Bv_033791z4560 Bv6_152080_qhfm Bv_040161z7246 Bv6_131490_hxfj Bv5_123010_fnfe Bv4_094680_odkh Bv6_156431z2262 Bv8_202060_ghww Bv5_119910_cjhh Bv_014021z448 Bv4_086760_aukk Bv_030880_hhcg Bv_012730_snaz Bv1_015530_npcq Bv3_068650_fgmk Bv_036141z5402 Bv_037471z5991 Bv5_103500_rmra Bv_018951z1035 Bv6_153480_ahsh Bv_030350_rxun Bv1_005470_fkzq Bv9_211311z3255 Bv_002110_zisn Bv7_157531z2277
Bv4_096320_jesc Bv5_108011z1410 Bv2_037940_gdfe Bv_022131z1660 Bv_009110_ftjm Bv4_087271z1112 Bv6_149291z2178 Bv5_118830_pzfc Bv7_175950_ffmt Bv_003750_fxhy Bv_024171z2079 Bv_037361z5921 Bv2_026810_hfxx Bv6_139720_hfgn Bv_015541z529 Bv8_192351z2919 Bv_004160_hgjn Bv7_158500_wdhm Bv3_060710_pkjc Bv2_047440_smfy Bv_032260_mohk Bv8_192781z2923 Bv4_084550_swud Bv4_088000_uyjq Bv_042891z9082
Bv1_021060_naid Bv1_005620_cxoq Bv_042841z9016 Bv3_070660_nnxz Bv9_207211z3097 Bv5_103430_ypqf Bv7_172250_gikr Bv_012340_aumf Bv1_008670_jmpr Bv7_161000_txii Bv7_162261z2339 Bv_022751z1785 Bv_023320_wdjk Bv_022131z1663 Bv1_015540_xjzn Bv_043041z9228 Bv_027381z2760 Bv6_152650_wmri Bv_042871z9039 Bv_036741z5654 Bv2_040990_khce Bv_038650_eydy Bv_019341z1136 Bv_018540_ocem Bv_036891z5716
Bv6_152550_ityt Bv_040461z7393 Bv1_010010_zqap Bv1_015690_cetq Bv9_215270_ujim Bv_031541z3825 Bv6_137360_oxse Bv_036541z5578 Bv7_167350_mxyw Bv5_125740_enpz Bv_016331z581 Bv3_064330_gria Bv4_093380_nuwu Bv2_037491z443 Bv_010711z327 Bv9_223790_wrxz Bv_034181z4687 Bv1_021271z274 Bv3_068980_qhrm Bv9_212220_dtfy Bv_033931z4613 Bv3_059390_otnm Bv_035731z5234 Bv_038881z6632 Bv1_012081z101
Bv6_145101z2085 Bv6_138170_rngc Bv9_213351z3294 Bv_037841z6131 Bv5_119221z1656 Bv4_083840_imog Bv_038311z6364 Bv7_162510_qxny Bv5_097990_fpfn Bv6_151330_ydsf Bv9_222120_knuk Bv6_151270_ioyc Bv3_065980_aghz Bv1_008190_ieoz Bv_041381z7896 Bv_041061z7733 Bv5_106540_xesd Bv_017410_syey Bv5_121280_hnkw Bv_037011z5752 Bv8_187730_irsf Bv_032951z4290 Bv7_175900_tgyy Bv6_146150_pdhs Bv8_194400_ozpy
Bv8_193240_qcgw Bv8_198850_yjyh Bv1_017980_akoz Bv_033301z4415 Bv2_045900_tfmt Bv9_220730_ohkq Bv2_038181z473 Bv_017991z871 Bv_007980_rrjq Bv8_199620_kncq Bv1_020230_ssoy Bv_039611z6944 Bv6_135510_gpuw Bv_037161z5855 Bv2_039720_mzqr Bv2_038170_irhh Bv_039341z6813 Bv7_161410_zzeq Bv4_077320_fhcp Bv7_166821z2529 Bv6_139901z1888 Bv7_178640_yyqf Bv6_143770_yjho Bv_013100_mxwo Bv_034051z4650
Bv3_059381z757 Bv_029041z3148 Bv_023660_djfg Bv_028841z3097 Bv_041081z7755 Bv_010811z338 Bv_031231z3757 Bv_036241z5460 Bv_004560_rcsg Bv_039690_ecdk Bv_017681z828 Bv6_130560_fdjm Bv2_036930_rjpn Bv_017190_rxhh Bv_029851z3363 Bv6_145411z2099 Bv5_116100_sjxf Bv6_137370_orup Bv_042191z8511 Bv2_023870_zuis Bv_035041z4980 Bv_002740_jipx Bv3_059930_rpsg Bv_017681z827 Bv3_049830_nuup
Bv_013560_puaq Bv6_144191z2042 Bv_019310_fwot Bv5_127111z1794 Bv6_142400_kncf Bv6_143260_qgzy Bv_031731z3891 Bv8_186350_ingd Bv5_108331z1414 Bv5_118910_qdpi Bv_029661z3314 Bv3_056481z716 Bv8_187941z2806 Bv_030731z3610 Bv7_161470_pdkn Bv3_067330_geyj Bv_035351z5099 Bv_032811z4219 Bv_040211z7271 Bv7_173320_ntcj Bv5_111050_rirt Bv6_155681z2225 Bv_025421z2314 Bv_037211z5863 Bv_042381z8631
Bv1_015200_zfgz Bv_040581z7482 Bv_035561z5149 Bv4_077970_qxuj Bv7_179890_zapo Bv6_143060_qimf Bv_023831z2023 Bv6_130030_yoiy Bv_038511z6472 Bv_030651z3575 Bv_036581z5583 Bv7_173890_zrch Bv_034391z4773 Bv_039581z6931 Bv_027741z2849 Bv8_184920_tnoi Bv9_202900_ucku Bv7_175960_fntf Bv5_124090_eozh Bv7_167550_cfuw Bv_027961z2871 Bv4_083160_sqec Bv3_066860_jkfp Bv3_051040_xmfe Bv_028681z3040
Bv3_056910_oacn Bv_041791z8147 Bv8_187650_ktxm Bv_031061z3710 Bv6_150540_fhmj Bv5_101061z1322 Bv6_142010_npsj Bv8_201660_fhrj Bv6_150510_oyfw Bv2_027130_jhju Bv4_096710_fuah Bv2_039590_osmp Bv4_081940_ocyp Bv2_039171z504 Bv7_177381z2627 Bv2_031170_qepu Bv4_086550_hiqq Bv_042191z8505 Bv4_096771z1290 Bv5_124040_uoqy Bv_039931z7112 Bv_042011z8317 Bv6_130740_eapp Bv_041411z7922 Bv_027841z2857
Bv7_179650_xmrk Bv1_019120_yrhm Bv4_094130_cquj Bv9_212270_wrmo Bv_012960_tscq Bv9_215661z3309 Bv7_179931z2671 Bv_031460_dzhi Bv3_048890_kccx Bv_024920_jrpw Bv6_137110_iisk Bv1_018950_skch Bv1_022240_qhaw Bv_039351z6819 Bv9_224680_aote Bv_001650_cjds Bv_003600_wirm Bv_032171z3995 Bv_022310_gpha Bv3_051870_pyfe Bv9_218160_yadt Bv5_107450_jjga Bv_037101z5822 Bv_037311z5890 Bv8_182590_swpc
Bv5_110011z1463 Bv_019881z1295 Bv1_001550_ptqf Bv8_187971z2808 Bv1_014820_xsjz Bv_014040_eyko Bv_041521z7992 Bv_004350_hhxi Bv9_204020_mzyp Bv_031661z3860 Bv_042881z9043 Bv3_057020_mahi Bv5_113750_cpri Bv9_215330_jixx Bv_040591z7488 Bv9_210080_dkux Bv5_097790_hgmw Bv7_164150_rkin Bv6_147620_pjsq Bv3_051580_nsrj Bv6_147610_hxmy Bv_019801z1271 Bv2_031030_dptm Bv5_127050_zkxd Bv5_127100_setf
Bv2_035860_wrdm Bv5_125291z1740 Bv_039991z7152 Bv_023491z1966 Bv_032641z4160 Bv_025671z2361 Bv2_025610_jnoc Bv_041710_pmrg Bv1_014450_rqru Bv9_224110_danr Bv_041401z7907 Bv_005650_tayg Bv5_109981z1460 Bv_022251z1700 Bv_035041z4986 Bv7_163590_sjdr Bv2_041090_mzen Bv5_107680_opkg Bv4_095280_tguk Bv5_122670_ojhr Bv5_116880_kyki Bv7_169901z2586 Bv_017600_emfn Bv9_219180_pfsg Bv_016671z644
Bv4_094640_yxsu Bv_034550_swkh Bv3_055100_fxjn Bv_038990_uanm Bv4_083850_peoe Bv_037221z5867 Bv_009380_kdpp Bv1_018330_artn Bv9_210110_ykpd Bv3_055280_zifz Bv7_164890_itqu Bv_027421z2770 Bv_029020_fgyx Bv8_182990_afqo Bv_005920_apoc Bv_024400_ffur Bv6_131530_fued Bv8_183841z2711 Bv4_079240_zfig Bv_001901z56 Bv9_212990_hwxq Bv_030771z3616 Bv_000471z4 Bv6_150320_csdd Bv_008370_faie
Bv_038291z6355 Bv_041040_ihhz Bv2_035040_dhea Bv5_117890_jsjq Bv2_046430_jsym Bv2_026730_wmqf Bv_042121z8436 Bv_039971z7144 Bv8_191800_etme Bv2_033350_cyas Bv_022261z1703 Bv9_210650_ssnp Bv1_002150_cika Bv3_067150_nzaq Bv1_021681z284 Bv_041351z7875 Bv5_116440_fwsd Bv8_187390_kazr Bv_038511z6471 Bv_043041z9232 Bv9_207590_sees Bv1_004940_wtws Bv2_024670_tofd Bv_013260_hggs Bv7_160490_knek
Bv_039371z6826 Bv_036881z5698 Bv1_012771z127 Bv_041661z8085 Bv_009021z274 Bv8_184230_jmho Bv_041961z8278 Bv9_214990_ezuc Bv_040581z7468 Bv7_160510_rppq Bv_034640_ddwk Bv_037561z6018 Bv2_027920_gfoe Bv_042701z8899 Bv9_211530_duaj Bv_038171z6288 Bv_041661z8081 Bv8_185951z2737 Bv4_074450_dtsk Bv_035741z5237 Bv8_198530_exqd Bv_041061z7711 Bv3_060720_dkyr Bv6_144780_xrir Bv5_118620_fwxi
Bv_029121z3156 Bv_032361z4056 Bv_033521z4483 Bv8_198610_rfoi Bv_028031z2883 Bv5_098950_yfjs Bv_036641z5610 Bv_034951z4951 Bv_040331z7342 Bv6_148960_jdjm Bv1_021160_iidu Bv_039381z6838 Bv_009760_cjhc Bv6_152761z2198 Bv1_008120_hsxz Bv5_124380_uxsy Bv5_117010_kroa Bv1_016080_jghi Bv2_026820_qkgn Bv_030311z3491 Bv_031221z3752 Bv_031780_tijj Bv_006450_cyhp Bv8_188410_auwu Bv5_112080_sdus
Bv4_085320_mnkx Bv_041791z8141 Bv_019730_zknh Bv4_080331z964 Bv5_120040_incc Bv3_068290_fqpc Bv_042181z8499 Bv1_005180_ysgz Bv_035421z5106 Bv_034251z4727 Bv2_032990_jeyh Bv_032531z4111 Bv9_213480_misn Bv4_092660_tfss Bv3_054350_kdip Bv9_224130_ukhk Bv_010330_fjax Bv_036841z5685 Bv_030111z3417 Bv5_116040_ksnk Bv1_011860_qkpi Bv_017250_ifes Bv5_111210_pjep Bv_042471z8698 Bv2_046140_kmmx
Bv_033621z4507 Bv_040670_rgda Bv_031731z3894 Bv_013441z422 Bv_042201z8522 Bv1_011630_mwgz Bv9_214110_qsgt Bv8_193790_xrnh Bv_037471z5992 Bv_043061z9253 Bv_038230_zaiq Bv_018781z1000 Bv_028421z2985 Bv_041351z7874 Bv_028211z2940 Bv_037551z6016 Bv_042101z8418 Bv9_203860_ewyw Bv_036650_pqzq Bv_042011z8329 Bv8_201130_imok Bv8_183410_mkra Bv_021831z1598 Bv6_151140_nhnw Bv7_162790_awaf
Bv6_127800_chpr Bv_038761z6565 Bv1_002201z6 Bv_039640_dtuh Bv2_042850_ghkr Bv_043051z9247 Bv5_109770_jcfd Bv3_057590_qsmh Bv6_145410_cfkq Bv_042291z8575 Bv6_137060_qiui Bv2_026070_ahji Bv_038011z6223 Bv4_076751z952 Bv_025620_gqac Bv_022571z1752 Bv4_079410_tjnk Bv_032191z4008 Bv9_205570_xpky Bv5_103950_amho Bv6_147191z2148 Bv2_038181z474 Bv_042631z8849 Bv_042511z8745 Bv1_022180_idkw
Bv3_055800_agma Bv_011340_rwnz Bv5_108691z1423 Bv_036331z5506 Bv9_210330_iext Bv_019441z1161 Bv_030581z3567 Bv_005491z165 Bv_035691z5203 Bv1_016540_ihff Bv2_039100_tqks Bv_042431z8664 Bv9_210680_rscm Bv_026440_arsj Bv7_178620_cssn Bv_017271z742 Bv8_189720_opmr Bv_029421z3241 Bv_037470_irms Bv6_130890_tuxt Bv_040471z7396 Bv7_173820_jrwk Bv_041821z8173 Bv_036481z5556 Bv4_091180_ntuh
Bv6_155931z2233 Bv5_113681z1613 Bv_022221z1685 Bv5_110290_sygo Bv6_129460_kfnd Bv_031741z3896 Bv8_190200_pqgh Bv_039161z6751 Bv_042801z8995 Bv6_149371z2179 Bv3_058520_qcpu Bv4_085950_eyss Bv_036081z5380 Bv5_119630_ztay Bv3_049800_hoee Bv_037701z6068 Bv9_204971z3039 Bv4_079290_khdf Bv7_173860_cmin Bv9_221200_nqdi Bv7_161950_whtf Bv8_183850_oohj Bv_041111z7764 Bv8_191160_aguf Bv3_068860_jjru
Bv_021461z1521 Bv_042741z8939 Bv1_017750_aezd Bv_018241z906 Bv9_215620_jzqd Bv_033151z4325 Bv_022031z1634 Bv1_011740_hsjw Bv2_041781z580 Bv1_010460_sddh Bv6_146200_achz Bv8_200671z2962 Bv4_084240_ssrf Bv4_077731z959 Bv_016630_ikos Bv9_223670_usns Bv2_026840_jycs Bv5_104860_wywm Bv_028451z2991 Bv_023951z2038 Bv_019011z1050 Bv7_161201z2315 Bv4_097430_uchh Bv_002140_gwip Bv_037361z5917
Bv_010790_ieit Bv_041601z8031 Bv9_214400_tnku Bv_018241z907 Bv_028690_ofeh Bv2_025680_cagi Bv7_180660_uadm Bv_030181z3436 Bv_041071z7739 Bv_042121z8430 Bv_041811z8150 Bv_021931z1617 Bv_017821z857 Bv7_171840_enmu Bv2_037180_ecra Bv9_207440_zupq Bv7_166440_ripd Bv_041661z8086 Bv9_223610_wsrc Bv5_112140_ssiw Bv_033491z4468 Bv_031021z3697 Bv_036481z5554 Bv3_049900_mmtj Bv_005511z167
Bv1_006330_dnji Bv8_183180_yxku Bv5_110971z1504 Bv_037881z6148 Bv_023681z1991 Bv2_047880_zpwj Bv7_169201z2580 Bv7_163150_tchj Bv_014100_jike Bv6_144550_ktyn Bv8_189620_yqgj Bv_035331z5089 Bv_029650_nnog Bv1_015500_tupj Bv_041721z8106 Bv8_183280_nddm Bv4_086230_okdj Bv6_152410_cyoe Bv_039421z6881 Bv1_017710_ztyx Bv_035571z5152 Bv_020651z1398 Bv2_042940_ftgg Bv7_170100_tnms Bv4_090340_qswx

Regulon: Bv1_006470_ucuy targets
